MapMan bin: Protein biosynthesis > ribosome biogenesis > large ribosomal subunit (LSU) > LSU processome > pre-60S ribosomal subunit nuclear assembly > PES-BOP1-WDR12 (PeBoW) complex > component WDR12
Species: Trifolium pratense
Database: MapMan bin assignment (PLAZA 5.0)
Identifier: 17.1.2.2.1.10.3
Parent bin: Protein biosynthesis > ribosome biogenesis > large ribosomal subunit (LSU) > LSU processome > pre-60S ribosomal subunit nuclear assembly > PES-BOP1-WDR12 (PeBoW) complex

Genes assigned to this bin (2):
- TPR.G10015
- TPR.G17852
